Organism: Onchocerca ochengi. Proteins placed by automatic annotation (unreviewed entries).

Other members. Genes: NOO_LOCUS8634 (A0A182EKJ7)

Pathway: protein lipoylation via exogenous pathway (protein modification) in Onchocerca ochengi.
